Pyridoxal 5'-phosphate biosynthesis in Methanocaldococcus lauensis

Class: Cofactor biosynthesis. Proteins placed by automatic annotation (unreviewed entries).

Member: pyridoxal 5'-phosphate synthase (glutamine hydrolyzing) (EC 4.3.3.6). Genes: pdxS (MLAUSG7_1011, A0A8D6SUX3)
  aldehydo-D-ribose 5-phosphate + D-glyceraldehyde 3-phosphate + L-glutamine = pyridoxal 5'-phosphate + L-glutamate + phosphate + 3 H2O + H(+) [RHEA:31507]
Member: pyridoxal 5'-phosphate synthase (glutamine hydrolyzing) (EC 4.3.3.6); glutaminase (EC 3.5.1.2). Genes: pdxT (MLAUSG7_0887, A0A8D6PVJ2)
  aldehydo-D-ribose 5-phosphate + D-glyceraldehyde 3-phosphate + L-glutamine = pyridoxal 5'-phosphate + L-glutamate + phosphate + 3 H2O + H(+) [RHEA:31507]
  L-glutamine + H2O = L-glutamate + NH4(+) [RHEA:15889]
